Organism: Asbolus verrucosus. Proteins placed by automatic annotation (unreviewed entries).

Sub-pathway: 5-phospho-alpha-D-ribose 1-diphosphate from D-ribose 5-phosphate (route I)
Step 1 of 1: ribose-phosphate diphosphokinase (EC 2.7.6.1). Genes: BDFB_012300 (A0A482VZZ9)
  D-ribose 5-phosphate + ATP = 5-phospho-alpha-D-ribose 1-diphosphate + AMP + H(+) [RHEA:15609]

Pathway: 5-phospho-alpha-D-ribose 1-diphosphate biosynthesis (metabolic intermediate biosynthesis) in Asbolus verrucosus.
